FMN biosynthesis in Amycolatopsis endophytica

Class: Cofactor biosynthesis. Proteins placed by automatic annotation (unreviewed entries).

Sub-pathway: FMN from riboflavin (ATP route)
Step 1 of 1: riboflavin kinase (EC 2.7.1.26); FAD synthase (EC 2.7.7.2). Genes: HNR02_006301 (A0A853BEN6)
  riboflavin + ATP = FMN + ADP + H(+) [RHEA:14357]
  FMN + ATP + H(+) = FAD + diphosphate [RHEA:17237]
